FoF1-type ATP synthase in Horticoccus luteus KSB-15

Genome GCF_019464535.1 (Verrucomicrobiota); 8 of 12 orthologous groups present.

- AtpA, FoF1-type ATP synthase, alpha subunit (COG0056; EC 7.1.2.2): K0B96_RS17215 (WP_220162320.1, 508 aa)
  ATP + H2O + 4 H(+)(in) = ADP + phosphate + 5 H(+)(out)
- AtpD, FoF1-type ATP synthase, beta subunit (COG0055; EC 7.1.2.2): K0B96_RS17225 (WP_220162324.1, 471 aa)
  ATP + H2O + 4 H(+)(in) = ADP + phosphate + 5 H(+)(out)
- AtpG, FoF1-type ATP synthase, gamma subunit (COG0224; EC 7.1.2.2): K0B96_RS17220 (WP_220162322.1, 290 aa)
  ATP + H2O + 4 H(+)(in) = ADP + phosphate + 5 H(+)(out)
- AtpH, FoF1-type ATP synthase, delta subunit (COG0712; EC 7.1.2.2): K0B96_RS17210 (WP_220162318.1, 131 aa)
  ATP + H2O + 4 H(+)(in) = ADP + phosphate + 5 H(+)(out)
- AtpC, FoF1-type ATP synthase, epsilon subunit (COG0355; EC 7.1.2.2): K0B96_RS17230 (WP_220162326.1, 135 aa)
  ATP + H2O + 4 H(+)(in) = ADP + phosphate + 5 H(+)(out)
- AtpB, FoF1-type ATP synthase, membrane subunit a (COG0356; EC 7.1.2.2): K0B96_RS17195 (WP_220162313.1, 287 aa)
  ATP + H2O + 4 H(+)(in) = ADP + phosphate + 5 H(+)(out)
- AtpF, FoF1-type ATP synthase, membrane subunit b or b' (COG0711; EC 7.1.2.2): K0B96_RS17205 (WP_220162316.1, 195 aa)
  ATP + H2O + 4 H(+)(in) = ADP + phosphate + 5 H(+)(out)
- AtpE, FoF1-type ATP synthase, membrane subunit c/Archaeal/vacuolar-type H+-ATPase, subunit K (COG0636; EC 7.1.2.2): K0B96_RS17200 (WP_220162315.1, 69 aa)
  ATP + H2O + 4 H(+)(in) = ADP + phosphate + 5 H(+)(out)
Not found in this genome: AtpI (COG3312), AtpZ (COG5336), Atp1 (COG5756), AtpR (COG5757)
